A KEGG organism pathway
Organism: Pendulispora albinea (Prokaryotes > Bacteria > Myxococcota > Pendulispora)
Derived from the reference map by orthology, which does not show that the pathway is active here.
Only part of this genome's gene assignments is listed here.

## Reaction sequence 1
1. Acetyl-CoA + Oxaloacetate <=> Citrate. Citrate + CoA <=> Acetyl-CoA + H2O + Oxaloacetate (R00351, EC 2.3.3.1, 2.3.3.5). Catalysed by citrate synthase: LZC94_07505; 2-methylcitrate synthase: prpC (LZC94_41275).
2. Citrate <=> cis-Aconitate. Citrate <=> cis-Aconitate + H2O (R01325, EC 4.2.1.3). Catalysed by aconitate hydratase A / 2-methylisocitrate dehydratase: acnA (LZC94_04430).
3. cis-Aconitate <=> Isocitrate. Isocitrate <=> cis-Aconitate + H2O (R01900, EC 4.2.1.3). Catalysed by aconitate hydratase A / 2-methylisocitrate dehydratase: acnA.
4. Isocitrate => Glyoxylate. Isocitrate <=> Succinate + Glyoxylate (R00479, EC 4.1.3.1). Catalysed by isocitrate/methylisocitrate lyase: aceA (LZC94_25170).
5. Acetyl-CoA + Glyoxylate <=> (S)-Malate. (S)-Malate + CoA <=> Acetyl-CoA + H2O + Glyoxylate (R00472, EC 2.3.3.9). Catalysed by malate synthase: aceB (LZC94_25175).
6. (S)-Malate <=> Oxaloacetate. (S)-Malate + NAD+ <=> Oxaloacetate + NADH + H+ (R00342, EC 1.1.1.37). Catalysed by malate dehydrogenase: mdh (LZC94_08395).

## Further reactions
Crotonoyl-CoA => (2S)-Ethylmalonyl-CoA. (2S)-Ethylmalonyl-CoA + NADP+ <=> Crotonoyl-CoA + CO2 + NADPH + H+ (R09291, EC 1.3.1.85). Catalysed by crotonyl-CoA carboxylase/reductase: ccrA (LZC94_10625).
Propanoyl-CoA => (S)-Methylmalonyl-CoA. ATP + Propanoyl-CoA + HCO3- <=> ADP + Orthophosphate + (S)-Methylmalonyl-CoA (R01859, EC 6.4.1.3). Catalysed by propionyl-CoA carboxylase beta subunit: LZC94_43315.
Glycine => Ammonia. Glycine + Tetrahydrofolate + NAD+ <=> 5,10-Methylenetetrahydrofolate + Ammonia + CO2 + NADH + H+ (R01221, EC 1.4.1.27). Catalysed by glycine cleavage system P protein (glycine dehydrogenase): gcvP (LZC94_36330); dihydrolipoyl dehydrogenase: lpdA (LZC94_16640); glycine cleavage system H protein: gcvH (LZC94_36315).
D-Ribulose 1,5-bisphosphate => D-Ribulose 1-phosphate. D-Ribulose 1,5-bisphosphate + H2O <=> D-Ribulose 1-phosphate + Orthophosphate (R13090, EC 3.1.3.109). Catalysed by ribulose-1,5-bisphosphate 5-phosphatase: LZC94_26790.
L-Glutamine + 2-Oxoglutarate => L-Glutamate. 2 L-Glutamate + 2 Oxidized ferredoxin <=> L-Glutamine + 2-Oxoglutarate + 2 Reduced ferredoxin + 2 H+ (R00021, EC 1.4.7.1). Catalysed by glutamate synthase (ferredoxin): gltB (LZC94_40560).
Acetate => Acetyl-CoA. ATP + Acetate + CoA <=> AMP + Diphosphate + Acetyl-CoA (R00235, EC 6.2.1.1). Catalysed by acetyl-CoA synthetase: LZC94_24985, acs (LZC94_32165).
4-Hydroxy-2-oxoglutarate <=> Pyruvate + Glyoxylate (R00470, EC 4.1.3.42). Catalysed by 2-dehydro-3-deoxyphosphogluconate aldolase / (4S)-4-hydroxy-2-oxoglutarate aldolase: eda (LZC94_17140).

Name of this pathway: Glyoxylate and dicarboxylate metabolism - Pendulispora albinea
KEGG pathway palj00630
Class: Metabolism > Carbohydrate metabolism

## Modules complete in this genome
Glyoxylate cycle (M00012)
